Organism: Salvia bowleyana
Source: MapMan bin assignment (PLAZA 5.0)

Genes assigned to this bin (2):
- SalBow8G2895
- SalBow8G0068

MapMan bin: Amino acid metabolism > biosynthesis > glutamate family > histidine > ribose-phosphate diphosphokinase
Identifier: 4.1.1.2.1
Parent bin: Amino acid metabolism > biosynthesis > glutamate family > histidine
